L-homocysteine biosynthesis in Haloferax volcanii DS2

Class: Amino-acid biosynthesis. Proteins placed by automatic annotation (unreviewed entries).

Sub-pathway: L-homocysteine from S-adenosyl-L-homocysteine
Step 1 of 1: adenosylhomocysteinase (EC 3.13.2.1). Genes: ahcY (HVO_0167, D4GZB1)
  S-adenosyl-L-homocysteine + H2O = L-homocysteine + adenosine [RHEA:21708]
